# Predicted complex MAOA-MIEF1
Organism: Homo sapiens
Complex Portal accession: CPX-17987

Components:
MAOA (Amine oxidase [flavin-containing] A, UniProt P21397)
MIEF1 (Mitochondrial dynamics protein MIEF1, UniProt Q9NQG6)

hu.MAP: huMAP3_01228.1
Evidence: machine learning method evidence used in automatic assertion (ECO:0008004)